AGORA2 Streptococcus macedonicus ACA DC 198: Tryptophan metabolism
Organism: Streptococcus macedonicus ACA DC 198
8 reactions and 7 genes.

1. anthranilate synthase, EC 4.1.3.27
   chorismate + L-glutamine -> anthranilate + L-glutamate + proton + Pyruvate  (cytosol)
   Genes: SMA_RS02915 and SMA_RS02920

2. anthranilate phosphoribosyltransferase, EC 2.4.2.18
   anthranilate + 5-Phospho-alpha-D-ribose 1-diphosphate -> Diphosphate + N-(5-Phospho-D-ribosyl)anthranilate  (cytosol)
   Genes: SMA_RS02925

3. phosphoribosylanthranilate isomerase, EC 5.3.1.24
   N-(5-Phospho-D-ribosyl)anthranilate <-> 1-(2-Carboxyphenylamino)-1-deoxy-D-ribulose 5-phosphate  (cytosol)
   Genes: SMA_RS02935

4. indole-3-glycerol-phosphate synthase, EC 4.1.1.48
   1-(2-Carboxyphenylamino)-1-deoxy-D-ribulose 5-phosphate + proton -> C-(3-Indolyl)-glycerol 3-phosphate + Carbon dioxide + Water  (cytosol)
   Genes: SMA_RS02930

5. tryptophan synthase (indoleglycerol phosphate), EC 4.2.1.20
   C-(3-Indolyl)-glycerol 3-phosphate + L-serine -> Glyceraldehyde 3-phosphate + Water + L-tryptophan  (cytosol)
   Genes: SMA_RS02940 and SMA_RS02945

6. (1S,2R)-1-C-(indol-3-yl)glycerol 3-phosphate, EC 4.2.1.20
   C-(3-Indolyl)-glycerol 3-phosphate <-> Glyceraldehyde 3-phosphate + Indole  (cytosol)
   Genes: SMA_RS02940 and SMA_RS02945

7. tryptophan synthase (indole), EC 4.2.1.122, 4.2.1.20
   Indole + L-serine -> Water + L-tryptophan  (cytosol)
   Genes: SMA_RS02945 and SMA_RS02940

8. anthranilate synthase 2, EC 4.1.3.27
   chorismate + Ammonium -> anthranilate + Water + proton + Pyruvate  (cytosol)
   Genes: SMA_RS02915 and SMA_RS02920

Genes: SMA_RS02925, SMA_RS02915, SMA_RS02920, SMA_RS02930, SMA_RS02935, SMA_RS02940, SMA_RS02945